L-threonine biosynthesis in Sulfurospirillum deleyianum DSM 6946

Class: Amino-acid biosynthesis. Proteins placed by automatic annotation (unreviewed entries).

Sub-pathway: L-threonine from L-aspartate
Step 1 of 5: aspartate kinase (EC 2.7.2.4). Genes: Sdel_1377 (D1B2S7)
  L-aspartate + ATP = 4-phospho-L-aspartate + ADP [RHEA:23776]
Step 2 of 5: aspartate-semialdehyde dehydrogenase (EC 1.2.1.11). Genes: asd (Sdel_0319, D1B0N7)
  L-aspartate 4-semialdehyde + phosphate + NADP(+) = 4-phospho-L-aspartate + NADPH + H(+) [RHEA:24284]
Step 3 of 5: homoserine dehydrogenase (EC 1.1.1.3). Genes: Sdel_0169 (D1AZ69)
  L-homoserine + NADP(+) = L-aspartate 4-semialdehyde + NADPH + H(+) [RHEA:15761]
Step 4 of 5: homoserine kinase (EC 2.7.1.39). Genes: thrB (Sdel_0246, D1B0G5)
  L-homoserine + ATP = O-phospho-L-homoserine + ADP + H(+) [RHEA:13985]
Step 5 of 5: threonine synthase (EC 4.2.3.1). Genes: Sdel_1352 (D1B2Q2)
  O-phospho-L-homoserine + H2O = L-threonine + phosphate [RHEA:10840]
